KDO(2)-lipid A biosynthesis in Kiloniella litopenaei

Class: Glycolipid biosynthesis. Proteins placed by automatic annotation (unreviewed entries).

Other members. Genes: acpP (WH95_12370, A0A0M2R839)
